Target: MMP9
Organism: Homo sapiens
Evidence: text mining, prediction, high-throughput screens or automatic expansion of pathway diagrams; not curated as such by hand
Identifier: P14780
Protein name: Matrix metalloproteinase-9

Text-mined or predicted regulation:
- TP53 (Cellular tumor antigen p53) represses transcription of MMP9 [ExTRI, GEREDB; PMID 15899818, 17077165, 17311279, 18635530]
- AR (Androgen receptor) induces transcription of MMP9 [ExTRI, GEREDB, RegNetwork, TRED, DoRothEA confidence D; PMID 18281488, 20083299, 8570199]
- HIF1A (Hypoxia-inducible factor 1-alpha) induces transcription of MMP9 [GEREDB; PMID 19285046, 19950212, 20631454]
- AHR (Aryl hydrocarbon receptor) induces transcription of MMP9 [GEREDB; PMID 19371443, 19755661]
- ATF2 (Cyclic AMP-dependent transcription factor ATF-2) induces transcription of MMP9 [ExTRI; PMID 17258390, 22643046]
- EGR1 (Early growth response protein 1) represses transcription of MMP9 [ExTRI, GEREDB, PAZAR, DoRothEA confidence D; PMID 20332214, 20472833]
- ESR1 (Estrogen receptor) induces transcription of MMP9 [ExTRI; PMID 10935492, 12878732]
- ETV7 (Transcription factor ETV7) induces transcription of MMP9 [GEREDB; PMID 11556732, 16722933]
- NR2C2 (Nuclear receptor subfamily 2 group C member 2) induces transcription of MMP9 [ExTRI; PMID 17828308, 17897957]
- RBPJ (Recombining binding protein suppressor of hairless) induces transcription of MMP9 [GEREDB; PMID 19290049, 20147635]
- TWIST2 (Twist-related protein 2) induces transcription of MMP9 [ExTRI; PMID 22791812, 23557174]
- ATF3 (Cyclic AMP-dependent transcription factor ATF-3) induces transcription of MMP9 [GEREDB; PMID 20560878]
- BARX2 (Homeobox protein BarH-like 2) induces transcription of MMP9 [GEREDB; PMID 16636675]
- CREB3 (Cyclic AMP-responsive element-binding protein 3) induces transcription of MMP9 [ExTRI; PMID 22009750]
- DLX3 (Homeobox protein DLX-3) induces transcription of MMP9 [ExTRI; PMID 23657566]
- FOXN1 (Forkhead box protein N1) induces transcription of MMP9 [ExTRI; PMID 10811139]
- FOXO3 (Forkhead box protein O3) induces transcription of MMP9 [ExTRI; PMID 23636809]
- FOXO4 (Forkhead box protein O4) induces transcription of MMP9 [ExTRI, GEREDB; PMID 17242183]
- HMGA1 (High mobility group protein HMG-I/HMG-Y) induces transcription of MMP9 [ExTRI; PMID 22207709]
- HOXB2 (Homeobox protein Hox-B2) induces transcription of MMP9 [ExTRI; PMID 23449973]
- ID1 (DNA-binding protein inhibitor ID-1) induces transcription of MMP9 [GEREDB; PMID 16618731]
- KMT2A (Histone-lysine N-methyltransferase 2A) induces transcription of MMP9 [ExTRI; PMID 19219072]
- KMT2B (Histone-lysine N-methyltransferase 2B) induces transcription of MMP9 [ExTRI; PMID 19219072]
- NFATC1 (Nuclear factor of activated T-cells, cytoplasmic 1) induces transcription of MMP9 [ExTRI; PMID 17084841]
- NR0B2 (Nuclear receptor subfamily 0 group B member 2) induces transcription of MMP9 [GEREDB; PMID 17071613]
- NR1H4 (Bile acid receptor) induces transcription of MMP9 [GEREDB; PMID 19150878]
- NR4A1 (Nuclear receptor subfamily 4immunitygroup A member 1) represses transcription of MMP9 [GEREDB; PMID 20189954]
- NR4A2 (Nuclear receptor subfamily 4 group A member 2) represses transcription of MMP9 [GEREDB; PMID 17283078]
- NRG1 (Pro-neuregulin-1, membrane-bound isoform) induces transcription of MMP9 [ExTRI; PMID 23378579]
- POU3F1 (POU domain, class 3, transcription factor 1) represses transcription of MMP9 [GEREDB; PMID 17195013]
- POU5F1 (POU domain, class 5, transcription factor 1) induces transcription of MMP9 [GEREDB; PMID 18676852]
- SMAD7 (SMAD family member 7) represses transcription of MMP9 [GEREDB; PMID 15855641]
- SPI1 (Transcription factor PU.1) induces transcription of MMP9 [ARACNe-GTEx, ExTRI, PAZAR, DoRothEA confidence D; PMID 22472882]
- SSRP1 (FACT complex subunit SSRP1) induces transcription of MMP9 [ExTRI; PMID 19376817]
- TFCP2 (Alpha-globin transcription factor CP2) induces transcription of MMP9 [ExTRI; PMID 22167195]
- WT1 (Wilms tumor protein) induces transcription of MMP9 [ExTRI; PMID 17579045]
- ZBTB7A (Zinc finger and BTB domain-containing protein 7A) induces transcription of MMP9 [ExTRI; PMID 18460465]
- ZNF350 (Zinc finger protein 350) induces transcription of MMP9 [GEREDB; PMID 19996286]
- Transcription factors without a cited paper, each regulates transcription of MMP9: CTCF, FOXA1, HNF4A, PRDM14, TFAP2C [PAZAR, DoRothEA confidence D]; FLI1 [RegNetwork, TRED, DoRothEA confidence D]